# Flagellar assembly - Enterococcus devriesei
KEGG pathway ede02040
Organism: Enterococcus devriesei (Prokaryotes > Bacteria > Bacilli > Enterococcus)
Genes are placed on KEGG's reference pathway by orthology. The organism may not use every step.
Only part of this genome's gene assignments is listed here.
Class: Cellular Processes > Cell motility

Genes
rpoD (AAEO79_05170): RNA polymerase primary sigma factor [K03086]
rpoN (AAEO79_04800): RNA polymerase sigma-54 factor [K03092]
